CDP-diacylglycerol biosynthesis in Helicobacter cetorum MIT 00-7128

Class: Phospholipid metabolism. Proteins placed by automatic annotation (unreviewed entries).

Sub-pathway: CDP-diacylglycerol from sn-glycerol 3-phosphate
Step 2 of 3: 1-acylglycerol-3-phosphate O-acyltransferase (EC 2.3.1.51). Genes: HCW_00930 (I0EKL0)
  a 1-acyl-sn-glycero-3-phosphate + an acyl-CoA = a 1,2-diacyl-sn-glycero-3-phosphate + CoA [RHEA:19709]
Step 3 of 3: phosphatidate cytidylyltransferase (EC 2.7.7.41). Genes: HCW_07085 (I0EP06)
  a 1,2-diacyl-sn-glycero-3-phosphate + CTP + H(+) = a CDP-1,2-diacyl-sn-glycerol + diphosphate [RHEA:16229]
